Biotin biosynthesis in Pedobacter metabolipauper

Class: Cofactor biosynthesis. Proteins placed by automatic annotation (unreviewed entries).

Sub-pathway: 7,8-diaminononanoate from 8-amino-7-oxononanoate (SAM route)
Step 1 of 1: adenosylmethionine--8-amino-7-oxononanoate transaminase (EC 2.6.1.62). Genes: bioA (ATK78_0212, A0A4R6T0J6)
  (8S)-8-amino-7-oxononanoate + S-adenosyl-L-methionine = S-adenosyl-4-methylsulfanyl-2-oxobutanoate + (7R,8S)-7,8-diammoniononanoate [RHEA:16861]

Sub-pathway: biotin from 7,8-diaminononanoate
Step 1 of 2: dethiobiotin synthase (EC 6.3.3.3). Genes: bioD (ATK78_0210, A0A4R6SXG4)
  (7R,8S)-7,8-diammoniononanoate + CO2 + ATP = (4R,5S)-dethiobiotin + ADP + phosphate + 3 H(+) [RHEA:15805]
  (7R,8S)-8-amino-7-(carboxyamino)nonanoate + ATP = (4R,5S)-dethiobiotin + ADP + phosphate + H(+) [RHEA:63684]
Step 2 of 2: biotin synthase (EC 2.8.1.6). Genes: bioB (ATK78_0211, A0A4R6SYG2)
  (4R,5S)-dethiobiotin + (sulfur carrier)-SH + 2 reduced [2Fe-2S]-[ferredoxin] + 2 S-adenosyl-L-methionine = (sulfur carrier)-H + biotin + 2 5'-deoxyadenosine + 2 L-methionine + 2 oxidized [2Fe-2S]-[ferredoxin] [RHEA:22060]
